Reactions with no subsystem in Mycobacterium szulgai DSM 44166
Subsystem of EMBL GEMs Mycobacterium szulgai DSM 44166, a genome-scale metabolic model of Mycobacterium szulgai DSM 44166. It holds 24 reactions and 18 genes.

reaction | equation | compartment | EC | gene rule | PMID
ASR2: Arsenate reductase (thioredoxin) | Arsenate + Reduced thioredoxin => Arsenite + H2O + Oxidized thioredoxin | cytosol | 1.20.4.4 | WP_083111063.1 | -
CMLDC: 4 carboxymuconolactone decarboxylase | 4-Carboxymuconolactone => CO2 + H+ + 5-Oxo-4,5-dihydrofuran-2-acetate | cytosol | 4.1.1.44 | WP_085670793.1 | -
CYSTAi: Cysteine transaminase irreversible | L-Glutamate + Mercaptopyruvate => 2-Oxoglutarate + L-Cysteine | cytosol | 2.6.1.3 | WP_085670985.1 | -
CYSLY3: Cysteine lyase (nadph) | L-Cysteine + H+ + NADPH => L-Alanine + Hydrogen sulfide + NADP+ | cytosol | - | WP_085670731.1 | -
Growth: Biomass reaction | 0.000215957 10-Formyltetrahydrofolate + 0.497466 L-Alanine + 0.000215957 S-Adenosyl-L-methionine + 0.286451 L-Arginine + 0.233442 L-Asparagine + 0.233442 L-Aspartate + 52.4155 ATP + 0.00504062 Calcium + 0.00504062 Chloride + 0.000557809 CoA + 9.68419e-05 Co2+ + 0.129292 CTP + 0.000686609 Cu2+ + 0.0886878 L-Cysteine + 0.0253397 DATP + 0.0261638 DCTP + 0.0261638 DGTP + 0.0253397 DTTP + 0.000215957 FAD + 0.00650293 Fe2+ + 0.00756142 Fe3+ + 0.254849 L-Glutamine + 0.254849 L-Glutamate + 0.59329 Glycine + 0.208303 GTP + 47.0666 H2O + 0.0917461 L-Histidine + 0.281354 L-Isoleucine + 0.189029 Potassium + 0.436303 L-Leucine + 0.332324 L-Lysine + 0.148832 L-Methionine + 0.00840103 Magnesium + 0.000215957 5,10-Methylenetetrahydrofolate + 0.000669178 Mn2+ + 9.68419e-05 Menaquinol 8 + 0.00177318 NAD+ + 0.000432883 NADP+ + 0.179414 L-Phenylalanine + 0.214074 L-Proline + 0.000215957 Pyridoxal 5'-phosphate + 0.000215957 Riboflavin + 0.208977 L-Serine + 0.004201 Sulfate + 0.000215957 5,6,7,8-Tetrahydrofolate + 0.000215957 Thiamine diphosphate + 0.245675 L-Threonine + 0.0550478 L-Tryptophan + 0.133541 L-Tyrosine + 0.0968419 Undecaprenyl-diphospho-N-acetylmuramoyl-(N-acetylglucosamine)-L-ala-D-glu-meso-2,6-diaminopimeloyl-D-ala-D-ala + 0.139553 UTP + 0.409798 L-Valine + 0.000330231 Zinc => 52.2462 ADP + 52.2462 H+ + 52.242 Phosphate + 0.749462 Diphosphate | cytosol | - | - | -
ECHH_0: ECHH 0 | H2 + 2 Ferredoxin (oxidized) 2[4Fe-4S] <=> 2 H+ + 2 Ferredoxin (reduced) 2[4Fe-4S] | cytosol | - | - | -
ECOAH5_2: 3 hydroxyacyl CoA dehydratase  3 hydroxydodecanoyl CoA | (S)-3-Hydroxydodecanoyl-CoA <=> H2O + Trans Dodec 2 enoyl CoA | cytosol | - | WP_085669516.1 or WP_085670245.1 | -
GRXR: Glutaredoxin reductase | Glutaredoxin (oxidized) + 2 Reduced glutathione => Glutaredoxin (reduced) + Oxidized glutathione | cytosol | 1.8.4.2 | WP_085674296.1 | -
HACD1_2: 3 hydroxyacyl CoA dehydrogenase  acetoacetyl CoA | Acetoacetyl-CoA + H+ + NADH <=> NAD+ + S 3 Hydroxybutyryl CoA | cytosol | - | WP_085669757.1 | -
ECOAH1_2: 3 hydroxyacyl CoA dehydratase  3 hydroxybutanoyl CoA | S 3 Hydroxybutyryl CoA <=> Crotonoyl-CoA + H2O | cytosol | - | WP_085669516.1 or WP_085670245.1 | -
HOPNTAL3 | 4-Hydroxy-2-oxopentanoate => Acetaldehyde + Pyruvate | cytosol | 4.1.3.39 | WP_085669479.1 | -
ALCD2yi: Alcohol dehydrogenase (ethanol, NADP) | Acetaldehyde + H+ + NADPH => Ethanol + NADP+ | cytosol | 1.1.1.71 | WP_085672622.1 | -
KARA1i: Acetohydroxy acid isomeroreductase | (S)-2-Acetolactate + H+ + NADPH => (R)-2,3-Dihydroxy-3-methylbutanoate + NADP+ | cytosol | 1.1.1.86 | WP_085669016.1 | -
KAT2: 3-ketoacyl-CoA thiolase | 3-Oxohexanoyl-CoA + CoA => Acetyl-CoA + Butanoyl-CoA | cytosol | 2.3.1.9 | WP_085670521.1 or WP_085671368.1 or WP_085672202.1 | -
HMGCOASi: Hydroxymethylglutaryl CoA synthase (ir) | Acetoacetyl-CoA + Acetyl-CoA + H2O => CoA + H+ + Hydroxymethylglutaryl CoA | cytosol | 2.3.3.10 | - | -
KAT3: 3-ketoacyl-CoA thiolase | 3-Oxooctanoyl-CoA + CoA => Acetyl-CoA + Hexanoyl-CoA (n-C6:0CoA) | cytosol | 2.3.1.9 | WP_085670521.1 or WP_085671368.1 or WP_085672202.1 | -
KAT4: 3-ketoacyl-CoA thiolase | 3-Oxodecanoyl-CoA + CoA => Acetyl-CoA + Octanoyl-CoA (n-C8:0CoA) | cytosol | 2.3.1.9 | WP_085670521.1 or WP_085671368.1 or WP_085672202.1 | -
KAT5: 3-ketoacyl-CoA thiolase | 3-Oxododecanoyl-CoA + CoA => Acetyl-CoA + Decanoyl-CoA (n-C10:0CoA) | cytosol | 2.3.1.9 | WP_085670521.1 or WP_085671368.1 or WP_085672202.1 | -
KAT6: 3-ketoacyl-CoA thiolase | 3-Oxotetradecanoyl-CoA + CoA => Acetyl-CoA + Dodecanoyl-CoA (n-C12:0CoA) | cytosol | 2.3.1.9 | WP_085670521.1 or WP_085671368.1 or WP_085672202.1 | -
KAT7: 3-ketoacyl-CoA thiolase | 3-Oxohexadecanoyl-CoA + CoA => Acetyl-CoA + Tetradecanoyl-CoA (n-C14:0CoA) | cytosol | 2.3.1.9 | WP_085670521.1 or WP_085671368.1 or WP_085672202.1 | -
NCTPPRT: Nicotinate phosphoribosyltransferase | Nicotinate D-ribonucleotide + Diphosphate <=> H+ + Nicotinate + 5-Phospho-alpha-D-ribose 1-diphosphate | cytosol | - | WP_085673798.1 | -
PGM_1: Phosphoglycerate mutase | 3-Phospho-D-glycerate <=> D-Glycerate 2-phosphate | cytosol | 5.4.2.12 | WP_085672101.1 or WP_085674055.1 | -
PPGKr | D-Glucose 6-phosphate + H2O => D-Glucose + Phosphate | cytosol | 3.1.3.9 | WP_085674457.1 | -
SULR3_1: Sulfite reductase (ferredoxin dependent) | 8 H+ + Sulfite + 3 Ferredoxin (reduced form 4:2) => 3 H2O + Hydrogen sulfide + 3 Ferredoxin (oxidized form 4:2) | cytosol | - | - | -